Organism: Marinobacter orientalis. Proteins placed by automatic annotation (unreviewed entries).

Sub-pathway: AMP from IMP
Step 1 of 2: adenylosuccinate synthase (EC 6.3.4.4). Genes: purA (HIU99_17860, A0A7Y0RFT2)
  IMP + L-aspartate + GTP = N(6)-(1,2-dicarboxyethyl)-AMP + GDP + phosphate + 2 H(+) [RHEA:15753]
Step 2 of 2: adenylosuccinate lyase (EC 4.3.2.2). Genes: purB (HIU99_10060, A0A7Y0RCY0)
  N(6)-(1,2-dicarboxyethyl)-AMP = fumarate + AMP [RHEA:16853]
  (2S)-2-[5-amino-1-(5-phospho-beta-D-ribosyl)imidazole-4-carboxamido]succinate = 5-amino-1-(5-phospho-beta-D-ribosyl)imidazole-4-carboxamide + fumarate [RHEA:23920]

Pathway: AMP biosynthesis via de novo pathway (purine metabolism) in Marinobacter orientalis.
